Organism: Ostreococcus lucimarinus
Source: MapMan bin assignment (Mercator4 X4, Ensembl Plants 39)

Genes assigned to this bin (9):
OSTLU_24342, OSTLU_34185, OSTLU_38590, OSTLU_41266, OSTLU_48278, OSTLU_48805, OSTLU_92497, OSTLU_93911, OSTLU_9818

MapMan bin: RNA biosynthesis > transcriptional activation > C3H zinc finger transcription factor
Identifier: 15.7.16
Parent bin: RNA biosynthesis > transcriptional activation
